# Cellular respiration > glycolysis > cytosolic glycolysis > fructose-bisphosphate aldolase (FBA)

Organism: Spirodela polyrhiza
Source: MapMan bin assignment (PLAZA 5.0)

Genes assigned to this bin (3):
- Spipo0G0009000
- Spipo27G0016700
- Spipo9G0033600

Identifier: 2.1.1.2
Parent bin: Cellular respiration > glycolysis > cytosolic glycolysis
